Gut microbiome atlas model msp_0559: Pantothenate and CoA biosynthesis
Organism: unclassified Lachnoclostridium (metagenomic species pangenome msp_0559)
11 reactions.
The model file names no subsystems; reactions are grouped by the subsystem or pathway that their identifiers have in BiGG, VMH, KEGG or MetaCyc, so a group may be only a fragment of its pathway.

1. 2-Acetolactate pyruvate-lyase (carboxylating) (rxn00003), EC 2.2.1.6, 4.1.3.18
   2 Pyruvate + H+ -> CO2 + ALCTT  (cytosol)

2. 2,3-Dihydroxy-3-methylbutanoate:NADP+ oxidoreductase (isomerizing) (rxn02186), EC 1.1.1.86
   NADPH + H+ + ALCTT -> NADP + 2,3-Dihydroxy-isovalerate  (cytosol)

3. 2,3-Dihydroxy-3-methylbutanoate hydro-lyase (rxn00898), EC 4.2.1.9
   2,3-Dihydroxy-isovalerate -> H2O + 3-Methyl-2-oxobutanoate  (cytosol)

4. (R)-Pantoate:NADP+ 2-oxidoreductase (rxn01790), EC 1.1.1.169
   NADPH + H+ + 2-Dehydropantoate -> NADP + Pantoate  (cytosol)

5. ATP:pantothenate 4'-phosphotransferase (rxn02128), EC 2.7.1.33, 2.7.1.34
   ATP + Pantetheine -> ADP + Phosphopantetheine  (cytosol)

6. ATP:pantetheine-4'-phosphate adenylyltransferase (rxn02175), EC 2.7.7.3
   ATP + Phosphopantetheine <-> PPi + Dephospho-CoA  (cytosol)

7. ATP:dephospho-CoA 3'-phosphotransferase (rxn00100), EC 2.7.1.24
   ATP + Dephospho-CoA -> ADP + CoA  (cytosol)

8. ATP:pantothenate 4'-phosphotransferase (rxn03047), EC 2.7.1.33
   ATP + N-Pantothenoylcysteine <-> ADP + (R)-4'-Phosphopantothenoyl-L-cysteine  (cytosol)

9. N-[(R)-4'-Phosphopantothenoyl]-L-cysteine carboxy-lyase (rxn02341), EC 4.1.1.36
   H+ + (R)-4'-Phosphopantothenoyl-L-cysteine -> CO2 + Phosphopantetheine  (cytosol)

10. ATP:pantothenate 4'-phosphotransferase (rxn12510), EC 2.7.1.33
   ATP + PAN -> ADP + 4-phosphopantothenate  (cytosol)

11. phosphopantothenate-cysteine ligase (rxn09177), EC 6.3.2.5
   CTP + L-Cysteine + 4-phosphopantothenate -> PPi + CMP + (R)-4'-Phosphopantothenoyl-L-cysteine  (cytosol)